UMP biosynthesis via de novo pathway in Prevotella intermedia

Class: Pyrimidine metabolism. Proteins placed by automatic annotation (unreviewed entries).

Sub-pathway: (S)-dihydroorotate from bicarbonate
Step 1 of 3: carbamoyl-phosphate synthase (glutamine-hydrolyzing) (EC 6.3.5.5); glutaminase (EC 3.5.1.2). Genes: carA (D2S45_06205, A0A0H5B563)
  hydrogencarbonate + L-glutamine + 2 ATP + H2O = carbamoyl phosphate + L-glutamate + 2 ADP + phosphate + 2 H(+) [RHEA:18633]
  L-glutamine + H2O = L-glutamate + NH4(+) [RHEA:15889]
Step 2 of 3: aspartate carbamoyltransferase (EC 2.1.3.2). Genes: pyrB (D2S45_11005, A0A1P8JNK7)
  carbamoyl phosphate + L-aspartate = N-carbamoyl-L-aspartate + phosphate + H(+) [RHEA:20013]

Sub-pathway: UMP from orotate
Step 1 of 2: orotate phosphoribosyltransferase (EC 2.4.2.10). Genes: pyrE (D2S45_05320, A0A2A6EPN0)
  orotidine 5'-phosphate + diphosphate = orotate + 5-phospho-alpha-D-ribose 1-diphosphate [RHEA:10380]
Step 2 of 2: orotidine-5'-phosphate decarboxylase (EC 4.1.1.23). Genes: pyrF (D2S45_10420, A0A3R8HNB7)
  orotidine 5'-phosphate + H(+) = UMP + CO2 [RHEA:11596]

Not placed at a step:
Member. Genes: pyrD (D2S45_06960, A0A1P8JK36)
  (S)-dihydroorotate + A = orotate + AH2 [RHEA:18073]
Other members. Genes: pyrK (D2S45_06955, A0A3R8G6E1)
